EMBL GEMs Domibacillus indicus SD 111: genome-scale metabolic model of Domibacillus indicus SD 111
Built automatically with CarveMe from the RefSeq genome (Machado et al. 2018, PMID 30192979).

The model has 1397 reactions, 992 metabolites and 786 genes. Metabolites by compartment: cytosol 680, extracellular space 185, periplasm 127.
The model file names no subsystems; reactions are grouped by the subsystem or pathway that their identifiers have in BiGG, VMH, KEGG or MetaCyc, so a group may be only a fragment of its pathway.

Subsystems (reactions, genes):
- Exchange and demand reactions: 187, 0
- Cofactor and Prosthetic Group Biosynthesis: 102, 93
- Transport: 99, 96
- Nucleotide Salvage Pathway: 96, 55
- Alternate Carbon Metabolism: 91, 89
- Transport, Inner Membrane: 80, 46
- Transport, Outer Membrane Porin: 70, 2
- Glycerophospholipid metabolism: 56, 10
- Cell Envelope Biosynthesis: 44, 28
- Membrane Lipid Metabolism: 35, 12
- Transport, extracellular: 35, 27
- Arginine and proline metabolism: 27, 30
- Amino acids and related molecules: 25, 22
- Methionine Metabolism: 24, 15
- Inorganic Ion Transport and Metabolism: 21, 8
- Glycolysis / Gluconeogenesis: 19, 26
- Tyrosine, Tryptophan, and Phenylalanine Metabolism: 19, 21
- Purine and Pyrimidine Biosynthesis: 18, 19
- Valine, leucine, and isoleucine metabolism: 17, 13
- Carbohydrates and related molecules: 15, 14
- Reactions with no subsystem: 14, 14
- Oxidative Phosphorylation: 14, 14
- Transport, Outer Membrane: 13, 2
- Nucleotides and nucleic acids: 13, 9
- Cysteine Metabolism: 13, 15
- Threonine and Lysine Metabolism: 13, 18
- Citric Acid Cycle: 11, 17
- Pentose phosphate pathway: 10, 10
- Folate Metabolism: 9, 9
- 4 hydroxyphenylacetate catabolism: 8, 2
- Glycine and Serine Metabolism: 8, 6
- Pyruvate metabolism: 7, 7
- Histidine metabolism: 7, 9
- Valine, leucine and isoleucine degradation: 7, 8
- Anaplerotic Reactions: 7, 8
- Lipids: 6, 6
- Alanine and Aspartate Metabolism: 6, 7
- Coenzymes and prosthetic groups: 5, 5
- Nitrogen metabolism: 5, 4
- TCA cycle: 4, 5
- Sulfur metabolism: 4, 2
- Methylglyoxal Metabolism: 4, 10
- Membrane bioenergetics: 4, 11
- Pyrimidine metabolism: 4, 4
- Fatty Acid Metabolism: 4, 1
- Fructose and mannose metabolism: 4, 6
- Phosphate and sulfur: 4, 2
- Glutamate metabolism: 4, 5
- Glyoxylate and dicarboxylate metabolism: 4, 3
- Fatty Acid Degradation: 3, 7
- Nucleotide Metabolism: 3, 3
- Amino Acid Metabolism: 3, 2
- Glycerolipid metabolism: 3, 6
- Purine metabolism: 3, 3
- Starch metabolism: 3, 2
- Starch and sucrose metabolism: 3, 4
- Aromatic Compound degradation: 3, 2
- Fatty acid activation: 3, 3
- Glyoxylate Metabolism: 3, 1
- Aromatic Acid Breakdown: 2, 1
- Tyrosine metabolism: 2, 1
- Vitamins and Cofactor Biosynthesis: 2, 2
- Propanoate metabolism: 2, 2
- Butanoate metabolism: 2, 3
- Riboflavin metabolism: 2, 2
- Energy Metabolism: 2, 0
- Galactose metabolism: 2, 2
- Glucan Metabolism: 2, 1
- Putative Transporters: 2, 1
- Central Metabolism: 2, 3
- NAD Metabolism: 2, 3
- Biomass and maintenance functions: 2, 4
- Respiration: 2, 2
- Pentose and glucuronate interconversions: 2, 1
- Glycogen and sucrose metabolism: 2, 2
- Xylan Metabolism: 2, 1
- Ubiquinone and other terpenoid-quinone biosynthesis: 1, 1
- Urea cycle and metabolism of amino groups: 1, 1
- Murein Biosynthesis: 1, 1
- Vitamins & Cofactor Biosynthesis: 1, 1
- Alternate Carbon, Butanediol Metabolism: 1, 3
- Pyruvate Met: 1, 1
- Purine metabolism (De novo): 1, 2
- Stickland Reaction: 1, 1
- Redox Metabolism: 1, 1
- Other Amino Acid Metabolism: 1, 1
- Folate biosynthesis: 1, 1
- Methane metabolism: 1, 3
- Respiratory chain: 1, 0
- Glycine, serine and threonine metabolism: 1, 2
- One carbon pool by folate: 1, 2
- Glycogen Metabolism: 1, 1
- Terpenoid backbone biosynthesis: 1, 1
- Channel-type facilitator: 1, 6
- Murein Recycling: 1, 1
- Laminarine Metabolism: 1, 1
- Photosynthesis: 1, 1
- 1 2 Propanediol Catabolism: 1, 0
- Wood Ljungadhl Pathway: 1, 0
- Nicotinate and nicotinamide metabolism: 1, 1
- Raffinose Metabolism: 1, 3
- Alternate Carbon source: 1, 2
- Nucleotides: 1, 1
- PEP-dependent transporter: 1, 0
- Secondary transporters: 1, 0
- Cofactor Metabolism: 1, 1
- Oxidoreduction of electron transfer metabolites: 1, 1
- SUCC transport: 1, 1
- Cofactor and Prosthetic Group Metabolism: 1, 5
- Thiamine metabolism: 1, 1
- Tryptophan metabolism: 1, 2
- Aminosugar metabolism: 1, 2
- UREA CYCLE: 1, 7

Biomass reaction Biomass reaction: 0.000215957 10-Formyltetrahydrofolate + 0.497466 L-Alanine + 0.000215957 S-Adenosyl-L-methionine + 0.286451 L-Arginine + 0.233442 L-Asparagine + 0.233442 L-Aspartate + 52.4155 ATP + 0.00504062 Calcium + 0.00504062 Chloride + 0.000557809 Coenzyme A + 9.68419e-05 Co2+ + 0.129292 CTP + 0.000686609 Cu2+ + 0.0886878 L-Cysteine + 0.0253397 DATP + 0.0261638 DCTP + 0.0261638 DGTP + 0.0253397 DTTP + 0.000215957 Flavin adenine dinucleotide oxidized + 0.00650293 Fe2+ + 0.00756142 Fe3+ + 0.254849 L-Glutamine + 0.254849 L-Glutamate + 0.59329 Glycine + 0.208303 GTP + 47.0666 H2O + 0.0917461 L-Histidine + 0.281354 L-Isoleucine + 0.189029 Potassium + 0.436303 L-Leucine + 0.332324 L-Lysine + 0.148832 L-Methionine + 0.00840103 Magnesium + 0.000215957 5,10-Methylenetetrahydrofolate + 0.000669178 Mn2+ + 9.68419e-05 Menaquinol 8 + 0.00177318 Nicotinamide adenine dinucleotide + 0.000432883 Nicotinamide adenine dinucleotide phosphate + 0.179414 L-Phenylalanine + 0.214074 L-Proline + 0.000215957 Pyridoxal 5'-phosphate + 0.000215957 Riboflavin + 0.208977 L-Serine + 0.004201 Sulfate + 0.000215957 5,6,7,8-Tetrahydrofolate + 0.000215957 Thiamine diphosphate + 0.245675 L-Threonine + 0.0550478 L-Tryptophan + 0.133541 L-Tyrosine + 0.0968419 Undecaprenyl-diphospho-N-acetylmuramoyl-(N-acetylglucosamine)-L-ala-D-glu-meso-2,6-diaminopimeloyl-D-ala-D-ala + 0.139553 UTP + 0.409798 L-Valine + 0.000330231 Zinc => 52.2462 ADP + 52.2462 H+ + 52.242 Phosphate + 0.749462 Diphosphate